AGORA2 Brachyspira aalborgi PC3997IV: Pyruvate metabolism
Organism: Brachyspira aalborgi PC3997IV
12 reactions and 19 genes.

1. acetaldehyde dehydrogenase (acetylating) (ACALD), EC 1.2.1.10
   Acetaldehyde + CoA + NAD+ ⇌ Acetyl-CoA + H+ + NADH  (cytosol)
   Genes: Brachyspira_aalborgi_PC3997IV__.RAST.CDS.682

2. Acetyl-CoA:carbon-dioxide ligase (ADP-forming) (ACCOACL), EC 6.4.1.2
   Acetyl-CoA + Carboxybiotin-carboxyl-carrier protein → Holocarboxylase (biotin covalent bound to Lys residue of apoC) + Malonyl-CoA  (cytosol)
   Genes: Brachyspira_aalborgi_PC3997IV__.RAST.CDS.383 and Brachyspira_aalborgi_PC3997IV__.RAST.CDS.383

3. Pyruvate-flavodoxin oxidoreductase (EC 1.2.7.-) (POR4), EC 1.2.7.1
   Acetyl-CoA + CO2 + Reduced ferredoxin ⇌ CoA + Oxidized ferredoxin + H+ + Pyruvate  (cytosol)
   Genes: Brachyspira_aalborgi_PC3997IV__.RAST.CDS.2128 or Brachyspira_aalborgi_PC3997IV__.RAST.CDS.2129 or Brachyspira_aalborgi_PC3997IV__.RAST.CDS.2129 or Brachyspira_aalborgi_PC3997IV__.RAST.CDS.2128

4. phosphotransacetylase (PTAr), EC 2.3.1.8
   Acetyl-CoA + phosphate ⇌ Acetyl phosphate + CoA  (cytosol)
   Genes: Brachyspira_aalborgi_PC3997IV__.RAST.CDS.2332

5. acetate kinase (ACKr), EC 2.7.2.1
   Acetate + ATP ⇌ Acetyl phosphate + ADP  (cytosol)
   Genes: Brachyspira_aalborgi_PC3997IV__.RAST.CDS.786

6. alcohol dehydrogenase (glycerol) (ALCD19), EC 1.1.1.1
   D-Glyceraldehyde + H+ + NADH ⇌ Glycerol + NAD+  (cytosol)
   Genes: Brachyspira_aalborgi_PC3997IV__.RAST.CDS.682 or Brachyspira_aalborgi_PC3997IV__.RAST.CDS.796 or Brachyspira_aalborgi_PC3997IV__.RAST.CDS.968

7. alcohol dehydrogenase (butanol) (ALCD4), EC 1.1.1.-
   butanol + NAD+ ⇌ Butanal + H+ + NADH  (cytosol)
   Genes: Brachyspira_aalborgi_PC3997IV__.RAST.CDS.2458 and unknown gene

8. Dihydroxyacetone phosphotransferase (DHAPT), EC 2.7.1.121
   glycerone + Phosphoenolpyruvate → Dihydroxyacetone phosphate + Pyruvate  (cytosol)
   Genes: Brachyspira_aalborgi_PC3997IV__.RAST.CDS.613 or Brachyspira_aalborgi_PC3997IV__.RAST.CDS.613 or Brachyspira_aalborgi_PC3997IV__.RAST.CDS.613 or (Brachyspira_aalborgi_PC3997IV__.RAST.CDS.614 or Brachyspira_aalborgi_PC3997IV__.RAST.CDS.615) or Brachyspira_aalborgi_PC3997IV__.RAST.CDS.613 or (Brachyspira_aalborgi_PC3997IV__.RAST.CDS.617 or Brachyspira_aalborgi_PC3997IV__.RAST.CDS.616)

9. Hydroxyacylglutathione Hydrolase (GLYOX), EC 3.1.2.6
   H2O + (R)-S-lactoylglutathionate(1-) → Reduced glutathione + H+ + D-lactate  (cytosol)
   Genes: Brachyspira_aalborgi_PC3997IV__.RAST.CDS.1615

10. L-Lactate dehydrogenase, irreversible (L_LACD)
   2 Ferricytochrome c + L-lactate → 2 Ferrocytochrome C + 2 H+ + Pyruvate  (cytosol)
   Genes: Brachyspira_aalborgi_PC3997IV__.RAST.CDS.337 or Brachyspira_aalborgi_PC3997IV__.RAST.CDS.2357 or Brachyspira_aalborgi_PC3997IV__.RAST.CDS.1899 or Brachyspira_aalborgi_PC3997IV__.RAST.CDS.515

11. L-Lactate dehydrogenase (ubiquinone) (L_LACD2), EC 1.1.2.3
   L-lactate + Ubiquinone-8 → Pyruvate + Ubiquinol-8  (cytosol)
   Genes: Brachyspira_aalborgi_PC3997IV__.RAST.CDS.1899 or Brachyspira_aalborgi_PC3997IV__.RAST.CDS.515 or Brachyspira_aalborgi_PC3997IV__.RAST.CDS.337 or Brachyspira_aalborgi_PC3997IV__.RAST.CDS.2357

12. L-Lactate dehydrogenase (menaquinone) (L_LACD3), EC 1.1.2.3
   L-lactate + Menaquinone 8 → Menaquinol 8 + Pyruvate  (cytosol)
   Genes: Brachyspira_aalborgi_PC3997IV__.RAST.CDS.515 or Brachyspira_aalborgi_PC3997IV__.RAST.CDS.1899 or Brachyspira_aalborgi_PC3997IV__.RAST.CDS.2357 or Brachyspira_aalborgi_PC3997IV__.RAST.CDS.337

Genes: Brachyspira_aalborgi_PC3997IV__.RAST.CDS.682, Brachyspira_aalborgi_PC3997IV__.RAST.CDS.383, Brachyspira_aalborgi_PC3997IV__.RAST.CDS.786, Brachyspira_aalborgi_PC3997IV__.RAST.CDS.796, Brachyspira_aalborgi_PC3997IV__.RAST.CDS.968, Brachyspira_aalborgi_PC3997IV__.RAST.CDS.2458, Brachyspira_aalborgi_PC3997IV__.RAST.CDS.613, Brachyspira_aalborgi_PC3997IV__.RAST.CDS.614, Brachyspira_aalborgi_PC3997IV__.RAST.CDS.615, Brachyspira_aalborgi_PC3997IV__.RAST.CDS.617, Brachyspira_aalborgi_PC3997IV__.RAST.CDS.616, Brachyspira_aalborgi_PC3997IV__.RAST.CDS.1615, Brachyspira_aalborgi_PC3997IV__.RAST.CDS.337, Brachyspira_aalborgi_PC3997IV__.RAST.CDS.2357, Brachyspira_aalborgi_PC3997IV__.RAST.CDS.1899, Brachyspira_aalborgi_PC3997IV__.RAST.CDS.515, Brachyspira_aalborgi_PC3997IV__.RAST.CDS.2128, Brachyspira_aalborgi_PC3997IV__.RAST.CDS.2129, Brachyspira_aalborgi_PC3997IV__.RAST.CDS.2332